# Nucleotide excision repair - Xiashengella succiniciproducens
KEGG pathway alkq03420
Organism: Xiashengella succiniciproducens (Prokaryotes > Bacteria > Bacteroidota > Xiashengella)
Derived from the reference map by orthology, which does not show that the pathway is active here.
Class: Genetic Information Processing > Replication and repair

Genes:
* mfd (M9189_03540): transcription-repair coupling factor [K03723; EC 5.6.2.4]
* uvrA (M9189_06770): excinuclease ABC subunit UvrA [K03701]
* uvrA (M9189_09855): excinuclease ABC subunit UvrA [K03701]
* uvrB (M9189_06490): excinuclease ABC subunit UvrB [K03702]
* uvrC (M9189_00370): excinuclease ABC subunit UvrC [K03703]
* M9189_02320: UvrD-helicase domain-containing protein [K03657; EC 5.6.2.4]
* polA (M9189_00335): DNA polymerase I [K02335; EC 2.7.7.7]
* ligA (M9189_07030): NAD-dependent DNA ligase LigA [K01972; EC 6.5.1.2]
